A KEGG organism pathway
Organism: Desulfosudis oleivorans (Prokaryotes > Bacteria > Thermodesulfobacteriota > Desulfosudis)
Genes are placed on KEGG's reference pathway by orthology. The organism may not use every step.

Genes
* Dole_2166: DNA-(apurinic or apyrimidinic site) lyase [K10773; EC 3.2.2.-, 4.2.99.18]
* Dole_1519: A/G-specific adenine glycosylase [K03575; EC 3.2.2.31]
* Dole_2514: DNA-3-methyladenine glycosylase I [K01246; EC 3.2.2.20]
* Dole_2558: exodeoxyribonuclease III [K01142; EC 3.1.11.2]
* Dole_1880: apurinic endonuclease Apn1 [K01151; EC 3.1.21.2]
* Dole_2573: DNA polymerase I [K02335; EC 2.7.7.7]
* Dole_2106: single-stranded-DNA-specific exonuclease RecJ [K07462; EC 3.1.-.-]
* Dole_1715: DNA ligase, NAD-dependent [K01972; EC 6.5.1.2]

The pathway described above: Base excision repair - Desulfosudis oleivorans
KEGG pathway dol03410
Class: Genetic Information Processing > Replication and repair
